Lipoprotein biosynthesis (N-acyl transfer) in Mobiluncus mulieris ATCC 35239

Class: Protein modification. Proteins placed by automatic annotation (unreviewed entries).

Member: apolipoprotein N-acyltransferase (EC 2.3.1.269). Genes: lnt (HMPREF0580_1502, E0QRI7)
  N-terminal S-1,2-diacyl-sn-glyceryl-L-cysteinyl-[lipoprotein] + a glycerophospholipid = N-acyl-S-1,2-diacyl-sn-glyceryl-L-cysteinyl-[lipoprotein] + a 2-acyl-sn-glycero-3-phospholipid + H(+) [RHEA:48228]
